# Fatty acid biosynthesis - Branchiostoma belcheri (Belcher's lancelet)
KEGG pathway bbel00061
Organism: Branchiostoma belcheri (Belcher's lancelet) (Eukaryotes > Animals > other Chordates > Cephalochordates)
Genes are placed on KEGG's reference pathway by orthology. The organism may not use every step.
Class: Metabolism > Lipid metabolism

## Fatty acid biosynthesis, initiation (module M00082, partly present)
Step 1: Acetyl-CoA <=> Malonyl-CoA. ATP + Acetyl-CoA + HCO3- <=> ADP + Orthophosphate + Malonyl-CoA (R00742, EC 6.4.1.2). Catalysed by acetyl-CoA carboxylase / biotin carboxylase 1: 109486903.
Step 2: Malonyl-CoA => Malonyl-[acyl-carrier protein]. Malonyl-CoA + Acyl-carrier protein <=> CoA + Malonyl-[acyl-carrier protein] (R01626, EC 2.3.1.39). Catalysed by [acyl-carrier-protein] S-malonyltransferase: 109480561.
Step 3: From the substrate of step 1: Acetyl-CoA => Acetyl-[acyl-carrier protein]. Reaction R01624. No gene is listed for this step.
Step 4: Acetyl-[acyl-carrier protein] + Malonyl-[acyl-carrier protein] => Acetoacetyl-[acp]. Acetyl-[acyl-carrier protein] + Malonyl-[acyl-carrier protein] <=> Acetoacetyl-[acp] + CO2 + Acyl-carrier protein (R04355, EC 2.3.1.179). Catalysed by 3-oxoacyl-[acyl-carrier-protein] synthase II: 109470740.

## Further reactions
* Acetoacetyl-[acp] <=> (3R)-3-Hydroxybutanoyl-[acyl-carrier protein]. (3R)-3-Hydroxybutanoyl-[acyl-carrier protein] + NADP+ <=> Acetoacetyl-[acp] + NADPH + H+ (R04533, EC 1.1.1.-). Catalysed by carbonyl reductase 4 / 3-oxoacyl-[acyl-carrier protein] reductase beta subunit: 109466054.
* (3R)-3-Hydroxybutanoyl-[acyl-carrier protein] <=> But-2-enoyl-[acyl-carrier protein]. (3R)-3-Hydroxybutanoyl-[acyl-carrier protein] <=> But-2-enoyl-[acyl-carrier protein] + H2O (R04428, EC 4.2.1.-). Catalysed by 3-hydroxyacyl-thioester dehydratase, animal type: 109467964.
* But-2-enoyl-[acyl-carrier protein] <=> Butyryl-[acp]. Butyryl-[acp] + NADP+ <=> But-2-enoyl-[acyl-carrier protein] + NADPH + H+ (R04430, EC 1.3.1.-). Catalysed by mitochondrial enoyl-[acyl-carrier protein] reductase / trans-2-enoyl-CoA reductase: 109468479.
* Butyryl-[acp] + Malonyl-[acyl-carrier protein] => 3-Oxohexanoyl-[acp]. Butyryl-[acp] + Malonyl-[acyl-carrier protein] <=> 3-Oxohexanoyl-[acp] + CO2 + Acyl-carrier protein (R04952, EC 2.3.1.179). Catalysed by 3-oxoacyl-[acyl-carrier-protein] synthase II: 109470740.
* 3-Oxohexanoyl-[acp] <=> (3R)-3-Hydroxyhexanoyl-[acyl-carrier protein]. (3R)-3-Hydroxyhexanoyl-[acyl-carrier protein] + NADP+ <=> 3-Oxohexanoyl-[acp] + NADPH + H+ (R04953, EC 1.1.1.-). Catalysed by carbonyl reductase 4 / 3-oxoacyl-[acyl-carrier protein] reductase beta subunit: 109466054.
* (3R)-3-Hydroxyhexanoyl-[acyl-carrier protein] <=> trans-Hex-2-enoyl-[acp]. (3R)-3-Hydroxyhexanoyl-[acyl-carrier protein] <=> trans-Hex-2-enoyl-[acp] + H2O (R04954, EC 4.2.1.-). Catalysed by 3-hydroxyacyl-thioester dehydratase, animal type: 109467964.
* trans-Hex-2-enoyl-[acp] <=> Hexanoyl-[acp]. Hexanoyl-[acp] + NADP+ <=> trans-Hex-2-enoyl-[acp] + NADPH + H+ (R04956, EC 1.3.1.-). Catalysed by mitochondrial enoyl-[acyl-carrier protein] reductase / trans-2-enoyl-CoA reductase: 109468479.
* Hexanoyl-[acp] + Malonyl-[acyl-carrier protein] => 3-Oxooctanoyl-[acp]. Hexanoyl-[acp] + Malonyl-[acyl-carrier protein] <=> 3-Oxooctanoyl-[acp] + CO2 + Acyl-carrier protein (R04957, EC 2.3.1.179). Catalysed by 3-oxoacyl-[acyl-carrier-protein] synthase II: 109470740.
* 3-Oxooctanoyl-[acp] <=> (3R)-3-Hydroxyoctanoyl-[acyl-carrier protein]. (3R)-3-Hydroxyoctanoyl-[acyl-carrier protein] + NADP+ <=> 3-Oxooctanoyl-[acp] + NADPH + H+ (R04536, EC 1.1.1.-). Catalysed by carbonyl reductase 4 / 3-oxoacyl-[acyl-carrier protein] reductase beta subunit: 109466054.
* (3R)-3-Hydroxyoctanoyl-[acyl-carrier protein] <=> trans-Oct-2-enoyl-[acp]. (3R)-3-Hydroxyoctanoyl-[acyl-carrier protein] <=> trans-Oct-2-enoyl-[acp] + H2O (R04537, EC 4.2.1.-). Catalysed by 3-hydroxyacyl-thioester dehydratase, animal type: 109467964.
* trans-Oct-2-enoyl-[acp] <=> Octanoyl-[acp]. Octanoyl-[acp] + NADP+ <=> trans-Oct-2-enoyl-[acp] + NADPH + H+ (R04959, EC 1.3.1.-). Catalysed by mitochondrial enoyl-[acyl-carrier protein] reductase / trans-2-enoyl-CoA reductase: 109468479.
* Octanoyl-[acp] + Malonyl-[acyl-carrier protein] => 3-Oxodecanoyl-[acp]. Octanoyl-[acp] + Malonyl-[acyl-carrier protein] <=> 3-Oxodecanoyl-[acp] + CO2 + Acyl-carrier protein (R04960, EC 2.3.1.179). Catalysed by 3-oxoacyl-[acyl-carrier-protein] synthase II: 109470740.
* 3-Oxodecanoyl-[acp] <=> (3R)-3-Hydroxydecanoyl-[acyl-carrier protein]. (3R)-3-Hydroxydecanoyl-[acyl-carrier protein] + NADP+ <=> 3-Oxodecanoyl-[acp] + NADPH (R04534, EC 1.1.1.-). Catalysed by carbonyl reductase 4 / 3-oxoacyl-[acyl-carrier protein] reductase beta subunit: 109466054.
* (3R)-3-Hydroxydecanoyl-[acyl-carrier protein] <=> trans-Dec-2-enoyl-[acp]. (3R)-3-Hydroxydecanoyl-[acyl-carrier protein] <=> trans-Dec-2-enoyl-[acp] + H2O (R04535, EC 4.2.1.-). Catalysed by 3-hydroxyacyl-thioester dehydratase, animal type: 109467964.
* trans-Dec-2-enoyl-[acp] <=> Decanoyl-[acp]. Decanoyl-[acp] + NADP+ <=> trans-Dec-2-enoyl-[acp] + NADPH + H+ (R04962, EC 1.3.1.-). Catalysed by mitochondrial enoyl-[acyl-carrier protein] reductase / trans-2-enoyl-CoA reductase: 109468479.
* Decanoyl-[acp] + Malonyl-[acyl-carrier protein] => 3-Oxododecanoyl-[acp]. Decanoyl-[acp] + Malonyl-[acyl-carrier protein] <=> 3-Oxododecanoyl-[acp] + CO2 + Acyl-carrier protein (R04963, EC 2.3.1.179). Catalysed by 3-oxoacyl-[acyl-carrier-protein] synthase II: 109470740.
* 3-Oxododecanoyl-[acp] <=> (3R)-3-Hydroxydodecanoyl-[acyl-carrier protein]. (3R)-3-Hydroxydodecanoyl-[acyl-carrier protein] + NADP+ <=> 3-Oxododecanoyl-[acp] + NADPH + H+ (R04964, EC 1.1.1.-). Catalysed by carbonyl reductase 4 / 3-oxoacyl-[acyl-carrier protein] reductase beta subunit: 109466054.
* (3R)-3-Hydroxydodecanoyl-[acyl-carrier protein] <=> trans-Dodec-2-enoyl-[acp]. (3R)-3-Hydroxydodecanoyl-[acyl-carrier protein] <=> trans-Dodec-2-enoyl-[acp] + H2O (R04965, EC 4.2.1.-). Catalysed by 3-hydroxyacyl-thioester dehydratase, animal type: 109467964.
* trans-Dodec-2-enoyl-[acp] <=> Dodecanoyl-[acyl-carrier protein]. Dodecanoyl-[acyl-carrier protein] + NADP+ <=> trans-Dodec-2-enoyl-[acp] + NADPH + H+ (R04725, EC 1.3.1.-). Catalysed by mitochondrial enoyl-[acyl-carrier protein] reductase / trans-2-enoyl-CoA reductase: 109468479.
* Dodecanoyl-[acyl-carrier protein] + Malonyl-[acyl-carrier protein] => 3-Oxotetradecanoyl-[acp]. Dodecanoyl-[acyl-carrier protein] + Malonyl-[acyl-carrier protein] <=> 3-Oxotetradecanoyl-[acp] + CO2 + Acyl-carrier protein (R04726, EC 2.3.1.179). Catalysed by 3-oxoacyl-[acyl-carrier-protein] synthase II: 109470740.
* 3-Oxotetradecanoyl-[acp] <=> (3R)-3-Hydroxytetradecanoyl-[acyl-carrier protein]. (3R)-3-Hydroxytetradecanoyl-[acyl-carrier protein] + NADP+ <=> 3-Oxotetradecanoyl-[acp] + NADPH + H+ (R04566, EC 1.1.1.-). Catalysed by carbonyl reductase 4 / 3-oxoacyl-[acyl-carrier protein] reductase beta subunit: 109466054.
* (3R)-3-Hydroxytetradecanoyl-[acyl-carrier protein] <=> trans-Tetradec-2-enoyl-[acp]. (3R)-3-Hydroxytetradecanoyl-[acyl-carrier protein] <=> trans-Tetradec-2-enoyl-[acp] + H2O (R04568, EC 4.2.1.-). Catalysed by 3-hydroxyacyl-thioester dehydratase, animal type: 109467964.
* trans-Tetradec-2-enoyl-[acp] <=> Tetradecanoyl-[acp]. Tetradecanoyl-[acp] + NADP+ <=> trans-Tetradec-2-enoyl-[acp] + NADPH + H+ (R04967, EC 1.3.1.-). Catalysed by mitochondrial enoyl-[acyl-carrier protein] reductase / trans-2-enoyl-CoA reductase: 109468479.
* Tetradecanoyl-[acp] + Malonyl-[acyl-carrier protein] => 3-Oxohexadecanoyl-[acp]. Tetradecanoyl-[acp] + Malonyl-[acyl-carrier protein] <=> 3-Oxohexadecanoyl-[acp] + CO2 + Acyl-carrier protein (R04968, EC 2.3.1.179). Catalysed by 3-oxoacyl-[acyl-carrier-protein] synthase II: 109470740.
* 3-Oxohexadecanoyl-[acp] <=> (3R)-3-Hydroxypalmitoyl-[acyl-carrier protein]. (3R)-3-Hydroxypalmitoyl-[acyl-carrier protein] + NADP+ <=> 3-Oxohexadecanoyl-[acp] + NADPH + H+ (R04543, EC 1.1.1.-). Catalysed by carbonyl reductase 4 / 3-oxoacyl-[acyl-carrier protein] reductase beta subunit: 109466054.
* (3R)-3-Hydroxypalmitoyl-[acyl-carrier protein] <=> trans-Hexadec-2-enoyl-[acp]. (3R)-3-Hydroxypalmitoyl-[acyl-carrier protein] <=> trans-Hexadec-2-enoyl-[acp] + H2O (R04544, EC 4.2.1.-). Catalysed by 3-hydroxyacyl-thioester dehydratase, animal type: 109467964.
* trans-Hexadec-2-enoyl-[acp] <=> Hexadecanoyl-[acp]. Hexadecanoyl-[acp] + NADP+ <=> trans-Hexadec-2-enoyl-[acp] + NADPH + H+ (R04970, EC 1.3.1.-). Catalysed by mitochondrial enoyl-[acyl-carrier protein] reductase / trans-2-enoyl-CoA reductase: 109468479.
* Hexadecanoic acid => Palmitoyl-CoA. ATP + Hexadecanoic acid + CoA <=> AMP + Palmitoyl-CoA + Diphosphate (R01280, EC 6.2.1.3). Catalysed by long-chain-fatty-acid---CoA ligase: 109479541; long-chain-fatty-acid---CoA ligase: 109482367.
* Acyl-[acyl-carrier protein] + Malonyl-[acyl-carrier protein] => 3-Oxoacyl-[acyl-carrier protein]. Acyl-[acyl-carrier protein] + Malonyl-[acyl-carrier protein] <=> 3-Oxoacyl-[acyl-carrier protein] + CO2 + Acyl-carrier protein (R02768, EC 2.3.1.179). Catalysed by 3-oxoacyl-[acyl-carrier-protein] synthase II: 109470740.
* 3-Oxoacyl-[acyl-carrier protein] <=> (3R)-3-Hydroxyacyl-[acyl-carrier protein]. (3R)-3-Hydroxyacyl-[acyl-carrier protein] + NADP+ <=> 3-Oxoacyl-[acyl-carrier protein] + NADPH + H+ (R02767, EC 1.1.1.-). Catalysed by carbonyl reductase 4 / 3-oxoacyl-[acyl-carrier protein] reductase beta subunit: 109466054.
* (3R)-3-Hydroxyacyl-[acyl-carrier protein] <=> trans-2,3-Dehydroacyl-[acyl-carrier protein]. (3R)-3-Hydroxyacyl-[acyl-carrier protein] <=> trans-2,3-Dehydroacyl-[acyl-carrier protein] + H2O (R10208, EC 4.2.1.-). Catalysed by 3-hydroxyacyl-thioester dehydratase, animal type: 109467964.
* trans-2,3-Dehydroacyl-[acyl-carrier protein] <=> Acyl-[acyl-carrier protein]. Acyl-[acyl-carrier protein] + NADP+ <=> trans-2,3-Dehydroacyl-[acyl-carrier protein] + NADPH + H+ (R01404, EC 1.3.1.-). Catalysed by mitochondrial enoyl-[acyl-carrier protein] reductase / trans-2-enoyl-CoA reductase: 109468479.
* Hexadecanoyl-[acp] + Malonyl-[acyl-carrier protein] => 3-Oxostearoyl-[acp]. Hexadecanoyl-[acp] + Malonyl-[acyl-carrier protein] <=> 3-Oxostearoyl-[acp] + Acyl-carrier protein + CO2 (R07762, EC 2.3.1.179). Catalysed by 3-oxoacyl-[acyl-carrier-protein] synthase II: 109470740.
* Octanoyl-[acp] => Octanoic acid. Octanoyl-[acp] + H2O <=> Acyl-carrier protein + Octanoic acid (R08157, EC 3.1.2.21). Catalysed by medium-chain acyl-[acyl-carrier-protein] hydrolase: 109478146.
* Decanoyl-[acp] => Decanoic acid. Decanoyl-[acp] + H2O <=> Acyl-carrier protein + Decanoic acid (R08158, EC 3.1.2.21). Catalysed by medium-chain acyl-[acyl-carrier-protein] hydrolase: 109478146.
* Dodecanoyl-[acyl-carrier protein] => Dodecanoic acid. Dodecanoyl-[acyl-carrier protein] + H2O <=> Acyl-carrier protein + Dodecanoic acid (R04014, EC 3.1.2.21). Catalysed by medium-chain acyl-[acyl-carrier-protein] hydrolase: 109478146.
* Long-chain fatty acid => Long-chain acyl-CoA. ATP + Long-chain fatty acid + CoA <=> AMP + Diphosphate + Long-chain acyl-CoA (R00390, EC 6.2.1.3). Catalysed by long-chain-fatty-acid---CoA ligase: 109479541; long-chain-fatty-acid---CoA ligase: 109482367.
* Malonate => Malonyl-CoA. ATP + Malonate + CoA <=> AMP + Diphosphate + Malonyl-CoA (R12300, EC 6.2.1.76, 6.2.1.-). Catalysed by malonyl-CoA/methylmalonyl-CoA synthetase: 109480597.
* Long-chain acyl-[acyl-carrier protein] => Long-chain fatty acid. Long-chain acyl-[acyl-carrier protein] + H2O <=> Acyl-carrier protein + Long-chain fatty acid (R12329, EC 3.1.2.21). Catalysed by medium-chain acyl-[acyl-carrier-protein] hydrolase: 109478146.

## Other genes on the map
* 109462023: estradiol 17-beta-dehydrogenase 8-like [K13370; EC 1.1.1.62, 1.1.1.239]
* 109466148: estradiol 17-beta-dehydrogenase 8-like isoform X1 [K13370; EC 1.1.1.62, 1.1.1.239]
* 109480466: estradiol 17-beta-dehydrogenase 8-like [K13370; EC 1.1.1.62, 1.1.1.239]
* 109483393: estradiol 17-beta-dehydrogenase 8-like [K13370; EC 1.1.1.62, 1.1.1.239]
* 109483936: estradiol 17-beta-dehydrogenase 8-like [K13370; EC 1.1.1.62, 1.1.1.239]

## Modules complete in this genome
* beta-Oxidation, acyl-CoA synthesis (M00086)
* Fatty acid biosynthesis in mitochondria, animals (M00873)
